Organism: Mesorhizobium tamadayense. Proteins placed by automatic annotation (unreviewed entries).

Sub-pathway: 3,4-dihydroxybenzoate from 3-dehydroquinate
Step 2 of 2: 3-dehydroshikimate dehydratase (EC 4.2.1.118). Genes: EH240_07205 (A0A3P3G255)
  3-dehydroshikimate = 3,4-dihydroxybenzoate + H2O [RHEA:24848]

Pathway: 3,4-dihydroxybenzoate biosynthesis (aromatic compound metabolism) in Mesorhizobium tamadayense.
